Glycerophospholipid metabolism in Halopseudomonas phragmitis

Class: Membrane lipid metabolism. Proteins placed by automatic annotation (unreviewed entries).

Member: glycerol-3-phosphate dehydrogenase [NAD(P)(+)] (EC 1.1.1.94); glycerol-3-phosphate dehydrogenase (NAD(+)) (EC 1.1.1.8). Genes: gpsA (BVH74_14875, A0A1V0B7Q2)
  sn-glycerol 3-phosphate + NAD(+) = dihydroxyacetone phosphate + NADH + H(+) [RHEA:11092]
  sn-glycerol 3-phosphate + NADP(+) = dihydroxyacetone phosphate + NADPH + H(+) [RHEA:11096]
